Butanoate metabolism - Augochlora pura
KEGG pathway apur00650
Organism: Augochlora pura (Eukaryotes > Animals > Insects > Hymenoptera)
Projected from a reference pathway through KEGG orthologs, so not all of it need apply to this organism.
Only part of this genome's gene assignments is listed here.
Class: Metabolism > Carbohydrate metabolism

## Reactions
L-Glutamate => 4-Aminobutanoate. L-Glutamate <=> 4-Aminobutanoate + CO2 (R00261, EC 4.1.1.15). Catalysed by glutamate decarboxylase: Gad1 (144467636).
Acetoacetate <=> Acetoacetyl-CoA. Succinyl-CoA + Acetoacetate <=> Succinate + Acetoacetyl-CoA (R00410, EC 2.8.3.5). Catalysed by 3-oxoacid CoA-transferase: Scot (144472038).
